# Toluene degradation - Xanthomonas phaseoli
KEGG pathway xph00623
Organism: Xanthomonas phaseoli (Prokaryotes > Bacteria > other Gammaproteobacteria > Xanthomonas)
Genes are placed on KEGG's reference pathway by orthology. The organism may not use every step.
Class: Metabolism > Xenobiotics biodegradation and metabolism

## Reactions
  Benzaldehyde => Benzoate. Benzaldehyde + NAD+ + H2O <=> Benzoate + NADH + H+ (R01419, EC 1.2.1.28). Catalysed by benzaldehyde dehydrogenase (NAD): XppCFBP6546P_10050 (XppCFBP6546_10050).
  3-Hydroxybenzaldehyde => 3-Hydroxybenzoate. 3-Hydroxybenzaldehyde + NAD+ + H2O <=> 3-Hydroxybenzoate + NADH + H+ (R07667, EC 1.2.1.28). Catalysed by benzaldehyde dehydrogenase (NAD): XppCFBP6546P_10050.
  4-Hydroxybenzaldehyde => 4-Hydroxybenzoate. 4-Hydroxybenzaldehyde + NAD+ + H2O <=> 4-Hydroxybenzoate + NADH + H+ (R01293, EC 1.2.1.28). Catalysed by benzaldehyde dehydrogenase (NAD): XppCFBP6546P_10050.

## Compounds on the reference map, across all species
Succinyl-CoA; 4-Hydroxybenzoate; Benzoate; 3,4-Dihydroxybenzoate; Benzaldehyde; Benzoyl-CoA; Benzyl alcohol; 3-Hydroxybenzoate; 4-Hydroxybenzaldehyde; Toluene; 3-Cresol; 4-Cresol; o-Cresol; 4-Sulfobenzoate; 2,3-Dihydroxytoluene; 3-Hydroxybenzaldehyde; 3-Hydroxybenzyl alcohol; 3-Methyl-cis,cis-hexadienedioate; 3-Methylmuconolactone; 4-Methylmuconolactone; Toluene-cis-dihydrodiol; Toluene-4-sulfonate; 4-Sulfobenzyl alcohol; 4-Sulfobenzaldehyde; 4-Methylcatechol; Benzylsuccinate; Benzylsuccinyl-CoA; E-Phenylitaconyl-CoA; (2S)-[(R)-Hydroxy(phenyl)methyl]succinyl-CoA; (S)-2-Benzoylsuccinyl-CoA; 2,4-Dimethylphenol; 2,4-Dichlorotoluene; 4,6-Dichloro-3-methyl-cis-1,2-dihydroxycyclohexa-3,5-diene; 4,6-Dichloro-3-methylcatechol; 3,5-Dichloro-2-methylmuconate; 2-Chloro-5-methyl-cis-dienelactone; 2-Chloro-5-methylmaleylacetate; 5-Methylmaleylacetate; 2-Methyl-3-oxoadipate; 3,5-Dichloro-2-methylmuconolactone; 3-Chloro-2-methyldienelactone; 3-Chloro-2-methylmaleylacetate; 4-Methyl-3-oxoadipate-enol-lactone; 4-Methyl-3-oxoadipate; 4-Hydroxy-3-methylbenzaldehyde; 4-Hydroxy-3-methylbenzoate; 4-Hydroxyisophthalate

## Related pathways
  Benzoate degradation; Xylene degradation
